Glycerol degradation via glycerol kinase pathway in Panaeolus cyanescens

Class: Polyol metabolism. Proteins placed by automatic annotation (unreviewed entries).

Other members. Genes: CVT24_006293 (A0A409VCP8)
